UMP biosynthesis via de novo pathway in Idiomarina tyrosinivorans

Class: Pyrimidine metabolism. Proteins placed by automatic annotation (unreviewed entries).

Sub-pathway: (S)-dihydroorotate from bicarbonate
Step 1 of 3: carbamoyl-phosphate synthase (glutamine-hydrolyzing) (EC 6.3.5.5); glutaminase (EC 3.5.1.2). Genes: carA (CWI84_05005, A0A432ZRB6)
  hydrogencarbonate + L-glutamine + 2 ATP + H2O = carbamoyl phosphate + L-glutamate + 2 ADP + phosphate + 2 H(+) [RHEA:18633]
  L-glutamine + H2O = L-glutamate + NH4(+) [RHEA:15889]
Step 1 of 3: carbamoyl-phosphate synthase (glutamine-hydrolyzing) (EC 6.3.5.5); carbamoyl-phosphate synthase (ammonia) (EC 6.3.4.16). Genes: carB (CWI84_05010, A0A432ZR86)
  hydrogencarbonate + L-glutamine + 2 ATP + H2O = carbamoyl phosphate + L-glutamate + 2 ADP + phosphate + 2 H(+) [RHEA:18633]
  hydrogencarbonate + NH4(+) + 2 ATP = carbamoyl phosphate + 2 ADP + phosphate + 2 H(+) [RHEA:18029]
Step 2 of 3: aspartate carbamoyltransferase (EC 2.1.3.2). Genes: CWI84_03570 (A0A432ZS63)
  carbamoyl phosphate + L-aspartate = N-carbamoyl-L-aspartate + phosphate + H(+) [RHEA:20013]
Step 3 of 3: dihydroorotase (EC 3.5.2.3). Genes: pyrC (CWI84_07585, A0A432ZQH5)
  (S)-dihydroorotate + H2O = N-carbamoyl-L-aspartate + H(+) [RHEA:24296]

Sub-pathway: orotate from (S)-dihydroorotate (quinone route)
Step 1 of 1: dihydroorotate dehydrogenase (quinone) (EC 1.3.5.2). Genes: pyrD (CWI84_00600, A0A432ZU39)
  (S)-dihydroorotate + a quinone = orotate + a quinol [RHEA:30187]

Sub-pathway: UMP from orotate
Step 1 of 2: orotate phosphoribosyltransferase (EC 2.4.2.10). Genes: pyrE (CWI84_08340, A0A432ZPX3)
  orotidine 5'-phosphate + diphosphate = orotate + 5-phospho-alpha-D-ribose 1-diphosphate [RHEA:10380]
Step 2 of 2: orotidine-5'-phosphate decarboxylase (EC 4.1.1.23). Genes: pyrF (CWI84_01000, A0A432ZTU8)
  orotidine 5'-phosphate + H(+) = UMP + CO2 [RHEA:11596]

Not placed at a step:
Other members. Genes: CWI84_01785 (A0A432ZUE5)
